One subsystem of EMBL GEMs Pseudothermotoga thermarum DSM 5069, a genome-scale metabolic model of Pseudothermotoga thermarum DSM 5069: 6 reactions and 7 genes.
The model file names no subsystems; reactions are grouped by the subsystem or pathway that their identifiers have in BiGG, VMH, KEGG or MetaCyc, so a group may be only a fragment of its pathway.

1. Acetaldehyde dehydrogenase (acetylating), EC 1.2.1.10
   Acetaldehyde + Coenzyme A + Nicotinamide adenine dinucleotide <-> Acetyl-CoA + H+ + Nicotinamide adenine dinucleotide - reduced  (cytosol)
   Genes: WP_013931622.1 and WP_013932178.1

2. Phosphotransacetylase, EC 2.3.1.8
   Acetyl-CoA + Phosphate <-> Acetyl phosphate + Coenzyme A  (cytosol)
   Genes: WP_013933088.1

3. Acetate kinase, EC 2.7.2.15
   Acetate + ATP <-> Acetyl phosphate + ADP  (cytosol)
   Genes: WP_013932562.1

4. Lactate racemase, EC 5.1.2.1
   L-Lactate <-> D-Lactate  (cytosol)
   Genes: WP_013932658.1

5. D-Lactaldehyde NAD+ oxidoreductase (glutathione-formylating)
   Reduced glutathione + D-Lactaldehyde + Nicotinamide adenine dinucleotide <-> H+ + (R)-S-Lactoylglutathione + Nicotinamide adenine dinucleotide - reduced  (cytosol)

6. Oxaloacetate decarboxylase, EC 4.1.1.3
   H+ + Oxaloacetate -> CO2 + Pyruvate  (cytosol)
   Genes: WP_013931724.1 and WP_013932620.1

Genes: WP_013931622.1, WP_013932178.1, WP_013932562.1, WP_013932658.1, WP_013931724.1, WP_013932620.1, WP_013933088.1

Subsystem: Pyruvate metabolism